EMBL GEMs Mycobacterium marinum E11: Cell Envelope Biosynthesis
Organism: Mycobacterium marinum E11
104 reactions and 50 genes.
The model file names no subsystems; reactions are grouped by the subsystem or pathway that their identifiers have in BiGG, VMH, KEGG or MetaCyc, so a group may be only a fragment of its pathway.

1. 3-oxoacyl-[acyl-carrier-protein] reductase (n-C4:0) (3OAR40), EC 1.1.1.100
   Acetoacetyl-ACP + H+ + NADPH ⇌ (3R)-3-Hydroxyacyl-[acyl-carrier protein] + NADP+  (cytosol)
   Genes: MMARE11_RS22505 or MMARE11_RS22715 or MMARE11_RS16720 or MMARE11_RS02310 or MMARE11_RS23795

2. 3-hydroxyacyl-[acyl-carrier-protein] dehydratase (n-C4:0) (3HAD40), EC 4.2.1.58
   (3R)-3-Hydroxyacyl-[acyl-carrier protein] → But-2-enoyl-[acyl-carrier protein] + H2O  (cytosol)

3. Enoyl-[acyl-carrier-protein] reductase (NADH) (n-C4:0) (EAR40x), EC 2.3.1.-
   But-2-enoyl-[acyl-carrier protein] + H+ + NADH → Butyryl-ACP (n-C4:0ACP) + NAD+  (cytosol)
   Genes: ipdC

4. 3-oxoacyl-[acyl-carrier-protein] synthase (n-C6:0) (3OAS60), EC 2.3.1.86
   Butyryl-ACP (n-C4:0ACP) + H+ + Malonyl-[acyl-carrier protein] → 3-Oxohexanoyl-[acyl-carrier protein] + Acyl carrier protein + CO2  (cytosol)
   Genes: MMARE11_RS15380

5. 3-oxoacyl-[acyl-carrier-protein] reductase (n-C6:0) (3OAR60), EC 2.3.1.86
   3-Oxohexanoyl-[acyl-carrier protein] + H+ + NADPH ⇌ (R)-3-Hydroxyhexanoyl-[acyl-carrier protein] + NADP+  (cytosol)
   Genes: MMARE11_RS22505 or MMARE11_RS22715 or MMARE11_RS16720 or MMARE11_RS02310 or MMARE11_RS23795

6. 3-hydroxyacyl-[acyl-carrier-protein] dehydratase (n-C6:0) (3HAD60), EC 4.2.1.59
   (R)-3-Hydroxyhexanoyl-[acyl-carrier protein] → H2O + Trans-Hex-2-enoyl-[acyl-carrier protein]  (cytosol)

7. Enoyl-[acyl-carrier-protein] reductase (NADH) (n-C6:0) (EAR60x), EC 2.3.1.-
   H+ + NADH + Trans-Hex-2-enoyl-[acyl-carrier protein] → Hexanoyl-ACP (n-C6:0ACP) + NAD+  (cytosol)
   Genes: ipdC

8. 3-oxoacyl-[acyl-carrier-protein] synthase (n-C8:0) (3OAS80), EC 2.3.1.86
   H+ + Hexanoyl-ACP (n-C6:0ACP) + Malonyl-[acyl-carrier protein] → 3-Oxooctanoyl-[acyl-carrier protein] + Acyl carrier protein + CO2  (cytosol)
   Genes: MMARE11_RS15380

9. 3-oxoacyl-[acyl-carrier-protein] reductase (n-C8:0) (3OAR80), EC 2.3.1.86
   3-Oxooctanoyl-[acyl-carrier protein] + H+ + NADPH ⇌ (R)-3-Hydroxyoctanoyl-[acyl-carrier protein] + NADP+  (cytosol)
   Genes: MMARE11_RS22505 or MMARE11_RS22715 or MMARE11_RS16720 or MMARE11_RS02310 or MMARE11_RS23795

10. 3-hydroxyacyl-[acyl-carrier-protein] dehydratase (n-C8:0) (3HAD80), EC 4.2.1.59
   (R)-3-Hydroxyoctanoyl-[acyl-carrier protein] → H2O + Trans-Oct-2-enoyl-[acyl-carrier protein]  (cytosol)

11. Enoyl-[acyl-carrier-protein] reductase (NADH) (n-C8:0) (EAR80x), EC 2.3.1.-
   H+ + NADH + Trans-Oct-2-enoyl-[acyl-carrier protein] → NAD+ + Octanoyl-ACP (n-C8:0ACP)  (cytosol)
   Genes: ipdC

12. 3-oxoacyl-[acyl-carrier-protein] synthase (n-C10:0) (3OAS100), EC 2.3.1.86
   H+ + Malonyl-[acyl-carrier protein] + Octanoyl-ACP (n-C8:0ACP) → 3-Oxodecanoyl-[acyl-carrier protein] + Acyl carrier protein + CO2  (cytosol)
   Genes: MMARE11_RS15380

13. 3-oxoacyl-[acyl-carrier-protein] reductase (n-C10:0) (3OAR100), EC 2.3.1.86
   3-Oxodecanoyl-[acyl-carrier protein] + H+ + NADPH ⇌ (R)-3-Hydroxydecanoyl-[acyl-carrier protein] + NADP+  (cytosol)
   Genes: MMARE11_RS22505 or MMARE11_RS22715 or MMARE11_RS16720 or MMARE11_RS02310 or MMARE11_RS23795

14. 3-hydroxyacyl-[acyl-carrier-protein] dehydratase (n-C10:0) (3HAD100), EC 4.2.1.59
   (R)-3-Hydroxydecanoyl-[acyl-carrier protein] → H2O + Trans-Dec-2-enoyl-[acyl-carrier protein]  (cytosol)

15. Enoyl-[acyl-carrier-protein] reductase (NADH) (n-C10:0) (EAR100x), EC 2.3.1.-
   H+ + NADH + Trans-Dec-2-enoyl-[acyl-carrier protein] → Decanoyl-ACP (n-C10:0ACP) + NAD+  (cytosol)
   Genes: ipdC

16. 3-oxoacyl-[acyl-carrier-protein] synthase (n-C12:0) (3OAS120), EC 2.3.1.86
   Decanoyl-ACP (n-C10:0ACP) + H+ + Malonyl-[acyl-carrier protein] → 3-Oxododecanoyl-[acyl-carrier protein] + Acyl carrier protein + CO2  (cytosol)
   Genes: MMARE11_RS15380

17. 3-oxoacyl-[acyl-carrier-protein] reductase (n-C12:0) (3OAR120), EC 2.3.1.86
   3-Oxododecanoyl-[acyl-carrier protein] + H+ + NADPH ⇌ (R)-3-Hydroxydodecanoyl-[acyl-carrier protein] + NADP+  (cytosol)
   Genes: MMARE11_RS22505 or MMARE11_RS22715 or MMARE11_RS16720 or MMARE11_RS02310 or MMARE11_RS23795

18. 3-hydroxyacyl-[acyl-carrier-protein] dehydratase (n-C12:0) (3HAD120), EC 4.2.1.59
   (R)-3-Hydroxydodecanoyl-[acyl-carrier protein] → H2O + Trans-Dodec-2-enoyl-[acyl-carrier protein]  (cytosol)

19. Enoyl-[acyl-carrier-protein] reductase (NADH) (n-C12:0) (EAR120x), EC 2.3.1.-
   H+ + NADH + Trans-Dodec-2-enoyl-[acyl-carrier protein] → Dodecanoyl-ACP (n-C12:0ACP) + NAD+  (cytosol)
   Genes: ipdC

20. 3-oxoacyl-[acyl-carrier-protein] synthase (n-C14:0) (3OAS140), EC 2.3.1.86
   Dodecanoyl-ACP (n-C12:0ACP) + H+ + Malonyl-[acyl-carrier protein] → 3-Oxotetradecanoyl-[acyl-carrier protein] + Acyl carrier protein + CO2  (cytosol)
   Genes: MMARE11_RS15380

21. 3-oxoacyl-[acyl-carrier-protein] reductase (n-C14:0) (3OAR140), EC 2.3.1.86
   3-Oxotetradecanoyl-[acyl-carrier protein] + H+ + NADPH ⇌ (R)-3-Hydroxytetradecanoyl-[acyl-carrier protein] + NADP+  (cytosol)
   Genes: MMARE11_RS22505 or MMARE11_RS22715 or MMARE11_RS16720 or MMARE11_RS02310 or MMARE11_RS23795

22. 3-hydroxyacyl-[acyl-carrier-protein] dehydratase (n-C14:0) (3HAD140), EC 4.2.1.59
   (R)-3-Hydroxytetradecanoyl-[acyl-carrier protein] → H2O + Trans-Tetradec-2-enoyl-[acyl-carrier protein]  (cytosol)

23. Enoyl-[acyl-carrier-protein] reductase (NADH) (n-C14:0) (EAR140x), EC 2.3.1.-
   H+ + NADH + Trans-Tetradec-2-enoyl-[acyl-carrier protein] → Myristoyl-ACP (n-C14:0ACP) + NAD+  (cytosol)
   Genes: ipdC

24. 3-oxoacyl-[acyl-carrier-protein] synthase (n-C16:0) (3OAS160), EC 2.3.1.86
   H+ + Malonyl-[acyl-carrier protein] + Myristoyl-ACP (n-C14:0ACP) → 3-Oxohexadecanoyl-[acyl-carrier protein] + Acyl carrier protein + CO2  (cytosol)
   Genes: MMARE11_RS15380

25. 3-oxoacyl-[acyl-carrier-protein] reductase (n-C16:0) (3OAR160), EC 2.3.1.86
   3-Oxohexadecanoyl-[acyl-carrier protein] + H+ + NADPH ⇌ R-3-hydroxypalmitoyl-[acyl-carrier protein] + NADP+  (cytosol)
   Genes: MMARE11_RS22505 or MMARE11_RS22715 or MMARE11_RS16720 or MMARE11_RS02310 or MMARE11_RS23795

26. 3-hydroxyacyl-[acyl-carrier-protein] dehydratase (n-C16:0) (3HAD160), EC 4.2.1.59
   R-3-hydroxypalmitoyl-[acyl-carrier protein] → H2O + Trans-Hexadec-2-enoyl-[acyl-carrier protein]  (cytosol)

27. Enoyl-[acyl-carrier-protein] reductase (NADH) (n-C16:0) (EAR160x), EC 1.3.1.9
   H+ + NADH + Trans-Hexadec-2-enoyl-[acyl-carrier protein] → NAD+ + Palmitoyl-ACP (n-C16:0ACP)  (cytosol)
   Genes: ipdC

28. 3-oxoacyl-[acyl-carrier-protein] synthase (n-C18:0) (3OAS180), EC 2.3.1.41
   H+ + Malonyl-[acyl-carrier protein] + Palmitoyl-ACP (n-C16:0ACP) → 3-Oxooctadecanoyl-[acyl-carrier protein] + Acyl carrier protein + CO2  (cytosol)
   Genes: MMARE11_RS15380

29. 3-oxoacyl-[acyl-carrier-protein] reductase (n-C18:0) (3OAR180), EC 1.1.1.100
   3-Oxooctadecanoyl-[acyl-carrier protein] + H+ + NADPH ⇌ (R)-3-Hydroxyoctadecanoyl-[acyl-carrier protein] + NADP+  (cytosol)
   Genes: MMARE11_RS22505 or MMARE11_RS22715 or MMARE11_RS16720 or MMARE11_RS02310 or MMARE11_RS23795

30. 3-hydroxyacyl-[acyl-carrier-protein] dehydratase (n-C18:0) (3HAD180), EC 4.2.1.61
   (R)-3-Hydroxyoctadecanoyl-[acyl-carrier protein] → H2O + Trans-octadec-2-enoyl-[acyl-carrier protein]  (cytosol)

31. Enoyl-[acyl-carrier-protein] reductase (NADH) (n-C18:0) (EAR180x), EC 1.3.1.9
   H+ + NADH + Trans-octadec-2-enoyl-[acyl-carrier protein] → NAD+ + Octadecanoyl-ACP (n-C18:0ACP)  (cytosol)
   Genes: ipdC

32. Acyl-[acyl-carrier-protein] synthetase  (n-C10:0) (AACPS8), EC 6.2.1.20
   Acyl carrier protein + ATP + Decanoate (n-C10:0) → AMP + Decanoyl-ACP (n-C10:0ACP) + Diphosphate  (cytosol)

33. Trans-2-decenoyl-ACP isomerase (T2DECAI)
   Trans-Dec-2-enoyl-[acyl-carrier protein] ⇌ Cis-dec-3-enoyl-[acyl-carrier protein] (n-C10:1)  (cytosol)

34. 3-oxoacyl-[acyl-carrier-protein] synthase (n-C12:1) (3OAS121), EC 2.3.1.41
   Cis-dec-3-enoyl-[acyl-carrier protein] (n-C10:1) + H+ + Malonyl-[acyl-carrier protein] → 3-oxo-cis-dodec-5-enoyl-[acyl-carrier protein] + Acyl carrier protein + CO2  (cytosol)
   Genes: MMARE11_RS15380

35. 3-oxoacyl-[acyl-carrier-protein] reductase (n-C12:1) (3OAR121), EC 1.1.1.100
   3-oxo-cis-dodec-5-enoyl-[acyl-carrier protein] + H+ + NADPH → (R)-3-hydroxy-cis-dodec-5-enoyl-[acyl-carrier protein] + NADP+  (cytosol)
   Genes: MMARE11_RS22505 or MMARE11_RS22715 or MMARE11_RS16720 or MMARE11_RS02310 or MMARE11_RS23795

36. 3-hydroxyacyl-[acyl-carrier-protein] dehydratase (n-C12:1) (3HAD121), EC 4.2.1.61
   (R)-3-hydroxy-cis-dodec-5-enoyl-[acyl-carrier protein] → H2O + Trans-3-cis-5-dodecenoyl-[acyl-carrier protein]  (cytosol)

37. Enoyl-[acyl-carrier-protein] reductase (NADH) (n-C12:1) (EAR121x), EC 1.3.1.9
   H+ + NADH + Trans-3-cis-5-dodecenoyl-[acyl-carrier protein] → Cis-dodec-5-enoyl-[acyl-carrier protein] (n-C12:1) + NAD+  (cytosol)
   Genes: ipdC

38. 3-oxoacyl-[acyl-carrier-protein] synthase (n-C14:1) (3OAS141), EC 2.3.1.41
   Cis-dodec-5-enoyl-[acyl-carrier protein] (n-C12:1) + H+ + Malonyl-[acyl-carrier protein] → 3-oxo-cis-myristol-7-eoyl-[acyl-carrier protein] + Acyl carrier protein + CO2  (cytosol)
   Genes: MMARE11_RS15380

39. 3-oxoacyl-[acyl-carrier-protein] reductase (n-C14:1) (3OAR141), EC 1.1.1.100
   3-oxo-cis-myristol-7-eoyl-[acyl-carrier protein] + H+ + NADPH → (R)-3-hydroxy-cis-myristol-7-eoyl-[acyl-carrier protein] + NADP+  (cytosol)
   Genes: MMARE11_RS22505 or MMARE11_RS22715 or MMARE11_RS16720 or MMARE11_RS02310 or MMARE11_RS23795

40. 3-hydroxyacyl-[acyl-carrier-protein] dehydratase (n-C14:1) (3HAD141), EC 4.2.1.61
   (R)-3-hydroxy-cis-myristol-7-eoyl-[acyl-carrier protein] → H2O + Trans-3-cis-7-myristoleoyl-[acyl-carrier protein]  (cytosol)

41. Enoyl-[acyl-carrier-protein] reductase (NADH) (n-C14:1) (EAR141x), EC 1.3.1.9
   H+ + NADH + Trans-3-cis-7-myristoleoyl-[acyl-carrier protein] → NAD+ + Cis-tetradec-7-enoyl-[acyl-carrier protein] (n-C14:1)  (cytosol)
   Genes: ipdC

42. 3-oxoacyl-[acyl-carrier-protein] synthase (n-C16:1) (3OAS161), EC 2.3.1.41
   H+ + Malonyl-[acyl-carrier protein] + Cis-tetradec-7-enoyl-[acyl-carrier protein] (n-C14:1) → 3-oxo-cis-palm-9-eoyl-[acyl-carrier protein] + Acyl carrier protein + CO2  (cytosol)
   Genes: MMARE11_RS15380

43. 3-oxoacyl-[acyl-carrier-protein] reductase (n-C16:1) (3OAR161), EC 1.1.1.100
   3-oxo-cis-palm-9-eoyl-[acyl-carrier protein] + H+ + NADPH → (R)-3-hydroxy-cis-palm-9-eoyl-[acyl-carrier protein] + NADP+  (cytosol)
   Genes: MMARE11_RS22505 or MMARE11_RS22715 or MMARE11_RS16720 or MMARE11_RS02310 or MMARE11_RS23795

44. 3-hydroxyacyl-[acyl-carrier-protein] dehydratase (n-C16:1) (3HAD161), EC 4.2.1.61
   (R)-3-hydroxy-cis-palm-9-eoyl-[acyl-carrier protein] → H2O + Trans-3-cis-9-palmitoleoyl-[acyl-carrier protein]  (cytosol)

45. Enoyl-[acyl-carrier-protein] reductase (NADH) (n-C16:1) (EAR161x), EC 1.3.1.9
   H+ + NADH + Trans-3-cis-9-palmitoleoyl-[acyl-carrier protein] → Cis-hexadec-9-enoyl-[acyl-carrier protein] (n-C16:1) + NAD+  (cytosol)
   Genes: ipdC

46. 3-oxoacyl-[acyl-carrier-protein] synthase (n-C18:1) (3OAS181), EC 2.3.1.179
   H+ + Cis-hexadec-9-enoyl-[acyl-carrier protein] (n-C16:1) + Malonyl-[acyl-carrier protein] → 3-oxo-cis-vacc-11-enoyl-[acyl-carrier protein] + Acyl carrier protein + CO2  (cytosol)
   Genes: MMARE11_RS15380

47. 3-oxoacyl-[acyl-carrier-protein] reductase (n-C18:1) (3OAR181), EC 1.1.1.100
   3-oxo-cis-vacc-11-enoyl-[acyl-carrier protein] + H+ + NADPH → (R)-3-hydroxy-cis-vacc-11-enoyl-[acyl-carrier protein] + NADP+  (cytosol)
   Genes: MMARE11_RS22505 or MMARE11_RS22715 or MMARE11_RS16720 or MMARE11_RS02310 or MMARE11_RS23795

48. 3-hydroxyacyl-[acyl-carrier-protein] dehydratase (n-C18:1) (3HAD181), EC 4.2.1.61
   (R)-3-hydroxy-cis-vacc-11-enoyl-[acyl-carrier protein] → H2O + Trans-3-cis-11-vacceoyl-[acyl-carrier protein]  (cytosol)

49. Enoyl-[acyl-carrier-protein] reductase (NADH) (n-C18:1) (EAR181x), EC 1.3.1.9
   H+ + NADH + Trans-3-cis-11-vacceoyl-[acyl-carrier protein] → NAD+ + Cis-octadec-11-enoyl-[acyl-carrier protein] (n-C18:1)  (cytosol)
   Genes: ipdC

50. D-alanine-D-alanine ligase (reversible) (ALAALAr), EC 6.3.2.4
   2 D-Alanine + ATP ⇌ ADP + D-Alanyl-D-alanine + H+ + Phosphate  (cytosol)
   Genes: MMARE11_RS08115

51. UDP-N-acetylmuramoyl-L-alanyl-D-glutamyl-meso-2,6-diaminopimeloyl-D-alanyl-D-alanine synthetase (UGMDDS), EC 6.3.2.10
   D-Alanyl-D-alanine + ATP + UDP-N-acetylmuramoyl-L-alanyl-D-gamma-glutamyl-meso-2,6-diaminopimelate → ADP + H+ + Phosphate + UDP-N-acetylmuramoyl-L-alanyl-D-glutamyl-meso-2,6-diaminopimeloyl-D-alanyl-D-alanine  (cytosol)
   Genes: MMARE11_RS15260

52. Phospho-N-acetylmuramoyl-pentapeptide-transferase (meso-2,6-diaminopimelate) (PAPPT3), EC 2.7.8.13
   Undecaprenyl phosphate + UDP-N-acetylmuramoyl-L-alanyl-D-glutamyl-meso-2,6-diaminopimeloyl-D-alanyl-D-alanine → Undecaprenyl-diphospho-N-acetylmuramoyl-L-alanyl-D-glutamyl-meso-2,6-diaminopimeloyl-D-alanyl-D-alanine + UMP  (cytosol)
   Genes: mraY

53. UDP-N-acetylglucosamine-N-acetylmuramyl-(pentapeptide)pyrophosphoryl-undecaprenol N-acetylglucosamine transferase (UAGPT3), EC 2.4.1.227
   UDP-N-acetyl-D-glucosamine + Undecaprenyl-diphospho-N-acetylmuramoyl-L-alanyl-D-glutamyl-meso-2,6-diaminopimeloyl-D-alanyl-D-alanine → H+ + Undecaprenyl-diphospho-N-acetylmuramoyl-(N-acetylglucosamine)-L-ala-D-glu-meso-2,6-diaminopimeloyl-D-ala-D-ala + UDP  (cytosol)
   Genes: murG

54. PBP substrate translocator (UAAGMDt)
   Undecaprenyl-diphospho-N-acetylmuramoyl-(N-acetylglucosamine)-L-ala-D-glu-meso-2,6-diaminopimeloyl-D-ala-D-ala [cytosol] ⇌ Undecaprenyl-diphospho-N-acetylmuramoyl-(N-acetylglucosamine)-L-ala-D-glu-meso-2,6-diaminopimeloyl-D-ala-D-ala [extracellular space]
   Genes: MMARE11_RS12925

55. Ethanolamine ammonia-lyase (ETHAAL), EC 4.3.1.7
   Ethanolamine → Acetaldehyde + Ammonium  (cytosol)
   Genes: eutC and MMARE11_RS03080

56. Fatty-acid-CoA ligase (decanoate transport via vectoral Co-A coupling) (FACOAL100t2pp)
   ATP [cytosol] + CoA [cytosol] + Decanoate (n-C10:0) [periplasm] + H+ [periplasm] → AMP [cytosol] + Decanoyl-CoA (n-C10:0CoA) [cytosol] + H+ [cytosol] + Diphosphate [cytosol]
   Genes: MMARE11_RS12415 or MMARE11_RS20120 or MMARE11_RS09180 or MMARE11_RS20970 or MMARE11_RS01380 or WP_099052608.1 or WP_099052657.1

57. Fatty-acid-CoA thioesterase (decanoate) (FACOAE100), EC 3.1.2.2
   Decanoyl-CoA (n-C10:0CoA) + H2O → CoA + Decanoate (n-C10:0) + H+  (cytosol)
   Genes: MMARE11_RS01790

58. Fatty-acid-CoA ligase (dodecanoate transport via vectoral Co-A coupling) (FACOAL120t2pp)
   ATP [cytosol] + CoA [cytosol] + Dodecanoate (n-C12:0) [periplasm] + H+ [periplasm] → AMP [cytosol] + Dodecanoyl-CoA (n-C12:0CoA) [cytosol] + H+ [cytosol] + Diphosphate [cytosol]
   Genes: MMARE11_RS12415 or MMARE11_RS20120 or MMARE11_RS09180 or MMARE11_RS20970 or MMARE11_RS01380 or WP_099052608.1 or WP_099052657.1

59. Fatty-acid-CoA thioesterase (dodecanoate) (FACOAE120), EC 3.1.2.2
   Dodecanoyl-CoA (n-C12:0CoA) + H2O → CoA + Dodecanoate (n-C12:0) + H+  (cytosol)
   Genes: MMARE11_RS01790

60. Fatty-acid-CoA ligase (tetradecanoate transport via vectoral Co-A coupling) (FACOAL140t2pp)
   ATP [cytosol] + CoA [cytosol] + H+ [periplasm] + Tetradecanoate (n-C14:0) [periplasm] → AMP [cytosol] + H+ [cytosol] + Diphosphate [cytosol] + Tetradecanoyl-CoA (n-C14:0CoA) [cytosol]
   Genes: MMARE11_RS12415 or MMARE11_RS20120 or MMARE11_RS09180 or MMARE11_RS20970 or MMARE11_RS01380 or WP_099052608.1 or WP_099052657.1

61. Fatty-acid-CoA thioesterase (tetradecanoate) (FACOAE140), EC 3.1.2.2
   H2O + Tetradecanoyl-CoA (n-C14:0CoA) → CoA + H+ + Tetradecanoate (n-C14:0)  (cytosol)
   Genes: MMARE11_RS11575 or MMARE11_RS01790

62. Fatty-acid-CoA ligase (tetradecenoate transport via vectoral Co-A coupling) (FACOAL141t2pp)
   ATP [cytosol] + CoA [cytosol] + H+ [periplasm] + Tetradecenoate (n-C14:1) [periplasm] → AMP [cytosol] + H+ [cytosol] + Diphosphate [cytosol] + Tetradecenoyl-CoA (n-C14:1CoA) [cytosol]
   Genes: MMARE11_RS12415 or MMARE11_RS09180 or MMARE11_RS20970 or MMARE11_RS01380 or WP_099052608.1 or WP_099052657.1

63. Fatty-acid-CoA thioesterase (tetradecenoate) (FACOAE141)
   H2O + Tetradecenoyl-CoA (n-C14:1CoA) → CoA + H+ + Tetradecenoate (n-C14:1)  (cytosol)
   Genes: MMARE11_RS01790

64. Fatty-acid-CoA ligase (hexadecanoate transport via vectoral Co-A coupling) (FACOAL160t2pp)
   ATP [cytosol] + CoA [cytosol] + H+ [periplasm] + Hexadecanoate (n-C16:0) [periplasm] → AMP [cytosol] + H+ [cytosol] + Palmitoyl-CoA (n-C16:0CoA) [cytosol] + Diphosphate [cytosol]
   Genes: MMARE11_RS12415 or MMARE11_RS20120 or MMARE11_RS09180 or MMARE11_RS20970 or MMARE11_RS01380 or WP_099052608.1 or WP_099052657.1

65. Fatty-acid-CoA thioesterase (hexadecanoate) (FACOAE160), EC 3.1.2.22
   H2O + Palmitoyl-CoA (n-C16:0CoA) → CoA + H+ + Hexadecanoate (n-C16:0)  (cytosol)
   Genes: MMARE11_RS11575 or MMARE11_RS01790

66. Fatty-acid-CoA ligase (hexadecenoate transport via vectoral Co-A coupling) (FACOAL161t2pp)
   ATP [cytosol] + CoA [cytosol] + H+ [periplasm] + Hexadecenoate (n-C16:1) [periplasm] → AMP [cytosol] + H+ [cytosol] + Hexadecenoyl-CoA (n-C16:1CoA) [cytosol] + Diphosphate [cytosol]
   Genes: MMARE11_RS12415 or MMARE11_RS09180 or MMARE11_RS20970 or MMARE11_RS01380 or WP_099052608.1 or WP_099052657.1

67. Fatty-acid-CoA thioesterase (hexadecenoate) (FACOAE161)
   H2O + Hexadecenoyl-CoA (n-C16:1CoA) → CoA + H+ + Hexadecenoate (n-C16:1)  (cytosol)
   Genes: MMARE11_RS01790

68. Fatty-acid-CoA ligase (octadecanoate transport via vectoral Co-A coupling) (FACOAL180t2pp)
   ATP [cytosol] + CoA [cytosol] + H+ [periplasm] + Octadecanoate (n-C18:0) [periplasm] → AMP [cytosol] + H+ [cytosol] + Diphosphate [cytosol] + Stearoyl-CoA (n-C18:0CoA) [cytosol]
   Genes: MMARE11_RS12415 or MMARE11_RS09180 or MMARE11_RS20970 or MMARE11_RS01380 or WP_099052608.1 or WP_099052657.1

69. Fatty-acid-CoA thioesterase (octadecanoate) (FACOAE180), EC 3.1.2.2
   H2O + Stearoyl-CoA (n-C18:0CoA) → CoA + H+ + Octadecanoate (n-C18:0)  (cytosol)
   Genes: MMARE11_RS11575 or MMARE11_RS01790

70. Fatty-acid-CoA ligase (octadecenoate transport via vectoral Co-A coupling) (FACOAL181t2pp)
   ATP [cytosol] + CoA [cytosol] + H+ [periplasm] + Octadecenoate (n-C18:1) [periplasm] → AMP [cytosol] + H+ [cytosol] + Octadecenoyl-CoA (n-C18:1CoA) [cytosol] + Diphosphate [cytosol]
   Genes: MMARE11_RS12415 or MMARE11_RS09180 or MMARE11_RS20970 or MMARE11_RS01380 or WP_099052608.1 or WP_099052657.1

71. Fatty-acid-CoA thioesterase (octadecenoate) (FACOAE181)
   H2O + Octadecenoyl-CoA (n-C18:1CoA) → CoA + H+ + Octadecenoate (n-C18:1)  (cytosol)
   Genes: MMARE11_RS01790

72. Fatty-acid-CoA ligase (hexanoate transport via vectoral Co-A coupling) (FACOAL60t2pp)
   ATP [cytosol] + CoA [cytosol] + H+ [periplasm] + Hexanoate (n-C6:0) [periplasm] → AMP [cytosol] + H+ [cytosol] + Hexanoyl-CoA (n-C6:0CoA) [cytosol] + Diphosphate [cytosol]
   Genes: MMARE11_RS12415 or MMARE11_RS20120 or MMARE11_RS09180 or MMARE11_RS20970 or MMARE11_RS01380 or WP_099052608.1 or WP_099052657.1

73. Fatty-acid-CoA thioesterase (hexanoate) (FACOAE60)
   H2O + Hexanoyl-CoA (n-C6:0CoA) → CoA + H+ + Hexanoate (n-C6:0)  (cytosol)
   Genes: MMARE11_RS01790

74. Fatty-acid-CoA ligase (octanoate transport via vectoral Co-A coupling) (FACOAL80t2pp)
   ATP [cytosol] + CoA [cytosol] + H+ [periplasm] + Octanoate (n-C8:0) [periplasm] → AMP [cytosol] + H+ [cytosol] + Octanoyl-CoA (n-C8:0CoA) [cytosol] + Diphosphate [cytosol]
   Genes: MMARE11_RS12415 or MMARE11_RS20120 or MMARE11_RS09180 or MMARE11_RS20970 or MMARE11_RS01380 or WP_099052608.1 or WP_099052657.1

75. Fatty-acid-CoA thioesterase (octanoate) (FACOAE80)
   H2O + Octanoyl-CoA (n-C8:0CoA) → CoA + H+ + Octanoate (n-C8:0)  (cytosol)
   Genes: MMARE11_RS01790

76. Glucosamine-1-phosphate N-acetyltransferase (G1PACT), EC 2.3.1.157
   Acetyl-CoA + D-Glucosamine 1-phosphate → N-Acetyl-D-glucosamine 1-phosphate + CoA + H+  (cytosol)
   Genes: glmU

77. UDP-N-acetylglucosamine diphosphorylase (UAGDP), EC 2.7.7.23
   N-Acetyl-D-glucosamine 1-phosphate + H+ + UTP → Diphosphate + UDP-N-acetyl-D-glucosamine  (cytosol)
   Genes: glmU

78. UDP-N-acetylglucosamine 1-carboxyvinyltransferase (UAGCVT), EC 2.5.1.7
   Phosphoenolpyruvate + UDP-N-acetyl-D-glucosamine → Phosphate + UDP-N-acetyl-3-O-(1-carboxyvinyl)-D-glucosamine  (cytosol)
   Genes: murA

79. UDP-N-acetylenolpyruvoylglucosamine reductase (UAPGR), EC 1.3.1.98
   H+ + NADPH + UDP-N-acetyl-3-O-(1-carboxyvinyl)-D-glucosamine → NADP+ + UDP-N-acetylmuramate  (cytosol)
   Genes: MMARE11_RS03780

80. UDP-N-acetylmuramoyl-L-alanine synthetase (UAMAS), EC 6.3.2.8
   L-Alanine + ATP + UDP-N-acetylmuramate → ADP + H+ + Phosphate + UDP-N-acetylmuramoyl-L-alanine  (cytosol)
   Genes: murC

81. UDP-N-acetylmuramoyl-L-alanyl-D-glutamate synthetase (UAMAGS), EC 6.3.2.9
   ATP + D-Glutamate + UDP-N-acetylmuramoyl-L-alanine → ADP + H+ + Phosphate + UDP-N-acetylmuramoyl-L-alanyl-D-glutamate  (cytosol)
   Genes: murD

82. UDP-N-acetylmuramoyl-L-alanyl-D-glutamyl-meso-2,6-diaminopimelate synthetase (UAAGDS), EC 6.3.2.13
   Meso-2,6-Diaminoheptanedioate + ATP + UDP-N-acetylmuramoyl-L-alanyl-D-glutamate → ADP + H+ + Phosphate + UDP-N-acetylmuramoyl-L-alanyl-D-gamma-glutamyl-meso-2,6-diaminopimelate  (cytosol)
   Genes: MMARE11_RS15265 or MMARE11_RS25050

83. Alpha-D-glucose cytidylyltransferase (G1PCTYT), EC 2.7.7.33
   CTP + D-Glucose 1-phosphate + H+ ⇌ Diphosphate + CDP-glucose  (cytosol)
   Genes: rfbF

84. CDP glucose 4 6 dehydratase (CDPGLC46DH), EC 4.2.1.45
   CDP-glucose → H2O + CDP-4-dehydro-6-deoxy-D-glucose  (cytosol)

85. CDP 4 dehydro 6 deoxyglucose reductase (CDP4D6DGLCRx)
   H+ + NADH + CDP-4-dehydro-6-deoxy-D-glucose → H2O + NAD+ + CDP-4-dehydro-3-6-dideoxy-D-glucose  (cytosol)

86. CDP abequose synthase (CDPABEQS)
   H+ + NADH + CDP-4-dehydro-3-6-dideoxy-D-glucose → NAD+ + CDP-abequose  (cytosol)

87. Abequosyl transferase (UDCPAT)
   CDP-abequose + Undecaprenyl diphosphate galactose-rhamnose-mannose → CDP + H+ + Undecaprenyl diphosphate galactose-rhamnose-mannose-abequose  (cytosol)

88. O-antigen Acetyl-Transferase (OACT)
   Acetyl-CoA + Undecaprenyl diphosphate galactose-rhamnose-mannose-abequose → CoA + Undecaprenyl diphosphate galactose-rhamnose-mannose-abequose-acetyl  (cytosol)

89. Glucose-1-phosphate thymidylyltransferase (G1PTT), EC 2.7.7.24
   DTTP + D-Glucose 1-phosphate + H+ → DTDPglucose + Diphosphate  (cytosol)
   Genes: rfbF or rfbA

90. DTDPglucose 4,6-dehydratase (TDPGDH), EC 4.2.1.46
   DTDPglucose → DTDP-4-dehydro-6-deoxy-D-glucose + H2O  (cytosol)
   Genes: MMARE11_RS11025 or MMARE11_RS25615 or rfbG or wzt or MMARE11_RS00765 or rfbB

91. DTDP-4-dehydrorhamnose 3,5-epimerase (TDPDRE), EC 5.1.3.13
   DTDP-4-dehydro-6-deoxy-D-glucose → DTDP-4-dehydro-6-deoxy-L-mannose  (cytosol)
   Genes: rfbC

92. DTDP-4-dehydrorhamnose reductase (TDPDRR), EC 1.1.1.133
   DTDP-4-dehydro-6-deoxy-L-mannose + H+ + NADPH → DTDP-L-rhamnose + NADP+  (cytosol)
   Genes: rfbD

93. Rhamnosyl transferase (UDCPRT)
   DTDP-L-rhamnose + Undecaprenyl diphosphate galactose → DTDP + H+ + Undecaprenyl diphosphate galactose-rhamnose  (cytosol)

94. Mannosyl transferase (UDCPMT)
   GDP-D-mannose + Undecaprenyl diphosphate galactose-rhamnose → GDP + H+ + Undecaprenyl diphosphate galactose-rhamnose-mannose  (cytosol)

95. UTP-glucose-1-phosphate uridylyltransferase (irreversible) (GALUi), EC 2.7.7.9
   D-Glucose 1-phosphate + H+ + UTP → Diphosphate + UDPglucose  (cytosol)
   Genes: MMARE11_RS21490

96. UDPglucose 6-dehydrogenase (UDPGD), EC 1.1.1.22
   H2O + 2 NAD+ + UDPglucose → 3 H+ + 2 NADH + UDP-D-glucuronate  (cytosol)
   Genes: MMARE11_RS02815 or MMARE11_RS11020 or MMARE11_RS07530

97. Glutamine-fructose-6-phosphate transaminase (GF6PTA), EC 2.6.1.16
   D-Fructose 6-phosphate + L-Glutamine → D-Glucosamine 6-phosphate + L-Glutamate  (cytosol)
   Genes: glmS

98. Phosphoglucosamine mutase (PGAMT), EC 5.4.2.10
   D-Glucosamine 1-phosphate ⇌ D-Glucosamine 6-phosphate  (cytosol)

99. Glutamate racemase (GLUR), EC 5.1.1.3
   D-Glutamate ⇌ L-Glutamate  (cytosol)
   Genes: murI

100. Myo-inositol 1-phosphatase (MI1PP), EC 3.1.3.25
   H2O + 1D-myo-Inositol 1-phosphate → Myo-Inositol + Phosphate  (cytosol)
   Genes: MMARE11_RS09510 or MMARE11_RS11470

101. Undecaprenyl-diphosphatase (UDCPDP)
   H2O + Undecaprenyl diphosphate → H+ + Phosphate + Undecaprenyl phosphate  (cytosol)
   Genes: MMARE11_RS14985

102. Undecaprenol-phosphate galactosephosphotransferase (UDCPGT)
   2 H+ + Undecaprenyl phosphate + UDPgalactose → UMP + Undecaprenyl diphosphate galactose  (cytosol)

103. GDP-mannose phyrophosphatase (GDPMNP), EC 3.6.1.21
   GDP-D-mannose + H2O → GMP + 2 H+ + D-Mannose 1-phosphate  (cytosol)

104. Mannose-1-phosphate guanylyltransferase (GDP) (MAN1PT2), EC 2.7.7.22
   GDP + H+ + D-Mannose 1-phosphate → GDP-D-mannose + Phosphate  (cytosol)
   Genes: manB

Genes: MMARE11_RS22505, MMARE11_RS22715, MMARE11_RS16720, MMARE11_RS02310, MMARE11_RS23795, MMARE11_RS15380, MMARE11_RS08115, ipdC, eutC, MMARE11_RS03080, MMARE11_RS01790, MMARE11_RS11575, MMARE11_RS12415, MMARE11_RS20120, MMARE11_RS09180, MMARE11_RS20970, MMARE11_RS01380, WP_099052608.1, WP_099052657.1, glmU, rfbF, rfbA, MMARE11_RS21490, glmS, murI, manB, MMARE11_RS09510, MMARE11_RS11470, mraY, rfbC, rfbD, MMARE11_RS11025, MMARE11_RS25615, rfbG, wzt, MMARE11_RS00765, rfbB, MMARE11_RS15265, MMARE11_RS25050, MMARE11_RS12925, murA, murG, murD, murC, MMARE11_RS03780, MMARE11_RS14985, MMARE11_RS02815, MMARE11_RS11020, MMARE11_RS07530, MMARE11_RS15260